Organism: Rattus norvegicus (translated from human by orthology)

Regulation collected from pathway and interaction resources:
1. Signalling regulators without a cited paper, each inhibits [this gene product]: Gast [Wang]
2. Signalling regulators without a cited paper, each activates [this gene product]: Il2 [Wang]
3. Neurod1 (Neurogenic differentiation factor 1) induces transcription of [this gene product] [ExTRI, GEREDB, HTRI, HTRIdb, DoRothEA confidence D; PMID 10807420, 11788592, 15118068, 16888194, 17875929, 19372104, 9108015, 9512516]
4. Sp1 (Transcription factor Sp1) induces transcription of [this gene product] [DoRothEA-A, ExTRI, HTRI, HTRIdb, NTNU.Curated, TRRUST, DoRothEA confidence A; PMID 15118068, 17875929]
5. A0A0G2JSI8 regulates transcription of [this gene product] [HTRIdb; PMID 20610535]
6. Esrra (Steroid hormone receptor ERR1) induces transcription of [this gene product] [ExTRI, NTNU.Curated; PMID 22761926]
7. Sp3 induces transcription of [this gene product] [DoRothEA-A, ExTRI, HTRI, HTRIdb, TRRUST, DoRothEA confidence A; PMID 15118068]
8. Tcf3 induces transcription of [this gene product] [HTRI, HTRIdb, DoRothEA confidence D; PMID 15118068]

Target: Sct
Identifier: P11384
Protein name: Secretin